Organism: Actinomadura litoris. Proteins placed by automatic annotation (unreviewed entries).

Sub-pathway: glycine from L-serine
Step 1 of 1: glycine hydroxymethyltransferase (EC 2.1.2.1). Genes: glyA (GNZ18_10620, A0A7K1KY11), glyA (GNZ18_14505, A0A7K1L044)
  (6R)-5,10-methylene-5,6,7,8-tetrahydrofolate + glycine + H2O = (6S)-5,6,7,8-tetrahydrofolate + L-serine [RHEA:15481]

Pathway: glycine biosynthesis (amino-acid biosynthesis) in Actinomadura litoris.
